MapMan bin: Multi-process regulation > Programmed Cell Death (PCD) system > suppressor (BI-1)
Species: Physcomitrium patens
Database: MapMan bin assignment (MapMan store resource 542)
Identifier: 27.2.3
Parent bin: Multi-process regulation > Programmed Cell Death (PCD) system

Genes assigned to this bin (1):
- pp3c1_12850v3.1
